Organism: Dechloromonas denitrificans. Proteins placed by automatic annotation (unreviewed entries).

Member: cytochrome-c oxidase (EC 7.1.1.9). Genes: AT959_14430 (A0A133XHV5), AT959_06275 (A0A133XK06)
  4 Fe(II)-[cytochrome c] + O2 + 8 H(+)(in) = 4 Fe(III)-[cytochrome c] + 2 H2O + 4 H(+)(out) [RHEA:11436]
Other members. Genes: AT959_14415 (A0A133XHX0)

Pathway: oxidative phosphorylation (energy metabolism) in Dechloromonas denitrificans.
